Organism: Mobiluncus curtisii ATCC 43063, genome GCF_000196535.1 (Actinomycetota); 3 of 46 orthologous groups of one pathway present.

- Cas1, CRISPR-Cas system-associated integrase Cas1 (COG1518): HMPREF0573_RS01245 (WP_004008256.1, 314 aa)
- Cas5, CRISPR/Cas system-associated protein Cas5, RAMP superfamily (COG1688): HMPREF0573_RS01255 (WP_013188686.1, 234 aa)
- Cas6e, CRISPR-Cas system endoribonuclease Cas6e, RAMP superfamily (COG5934): HMPREF0573_RS01260 (WP_013188687.1, 435 aa)
Not found in this genome: Cas3 (COG1203), Csm5 (COG1332), Cmr4 (COG1336), Csm3 (COG1337), Cas2 (COG1343), Cas10 (COG1353), Cmr1 (COG1367), Csm2 (COG1421), Cas4 (COG1468), Csx1 (COG1517), Csm4 (COG1567), Cas6 (COG1583), Cmr6 (COG1604), Cmr3 (COG1769), Cas7 (COG1857), Cas3 (COG2254), Cmr5 (COG3337), Csa3 (COG3415), Cas9 (COG3513), Cas7 (COG3649), Csm6 (COG4006), Cas4 (COG4343), Cas6a (COG5551), Cas10d (COG5930), Cas12a (COG5931), Cas3f (COG5932), Cas5f (COG5933), Cas6f (COG5935), Cas7f (COG5936), Cas8a4 (COG5937), Cas8b1 (COG5938), Cas8b2 (COG5939), Cas8b3 (COG5940), Cas8c (COG5941), Cas8e (COG5942), Cas8f (COG5943), Cas8g1 (COG5944), Csb1gr7 (COG5945), Csb5gr5 (COG5946), Csc1gr5 (COG5947), Csc2gr7 (COG5948), Cse2gr11 (COG5949), Csx10gr5 (COG5950)

Pathway or system: CRISPR-Cas system.
